Protein modification > glycosylation > O-linked glycosylation > hydroxyproline O-linked glycosylation > hydroxyproline-O-galactosyltransferase (GALT)
Brachypodium distachyon, MapMan bin assignment (PLAZA 5.0)

Identifier: 18.1.2.1.5
Parent bin: Protein modification > glycosylation > O-linked glycosylation > hydroxyproline O-linked glycosylation

Genes assigned to this bin (7):
LOC100823967, LOC100829170, LOC100830687, LOC100835024, LOC100842271, LOC100845433, LOC100845452
